# LOC_Os03g42630 targets

Organism: Oryza sativa Japonica Group
Source: PlantRegMap

Genes with the motif in their promoter (619):
LOC_Os06g34400, LOC_Os11g28730, LOC_Os01g06410, LOC_Os02g29840, LOC_Os06g50270, LOC_Os06g37740, LOC_Os01g43540, LOC_Os08g14230, LOC_Os06g08560, LOC_Os11g19830, LOC_Os12g42130, LOC_Os07g26300, LOC_Os04g51230, LOC_Os02g15010, LOC_Os03g61790, LOC_Os01g41460, LOC_Os04g41960, LOC_Os05g26890, LOC_Os04g15630, LOC_Os12g21780, LOC_Os01g56710, LOC_Os08g13620, LOC_Os12g14010, LOC_Os12g24420, LOC_Os11g21850,
LOC_Os01g62190, LOC_Os09g09870, LOC_Os11g41760, LOC_Os11g03430, LOC_Os04g16370, LOC_Os06g23460, LOC_Os01g27430, LOC_Os04g19290, LOC_Os03g60560, LOC_Os07g06274, LOC_Os04g45690, LOC_Os12g17860, LOC_Os06g35460, LOC_Os05g26740, LOC_Os06g14610, LOC_Os10g37280, LOC_Os11g07710, LOC_Os10g38470, LOC_Os09g22120, LOC_Os12g23230, LOC_Os11g25100, LOC_Os07g02980, LOC_Os05g48416, LOC_Os01g42490, LOC_Os01g50310,
LOC_Os12g28190, LOC_Os03g12370, LOC_Os07g17680, LOC_Os02g31180, LOC_Os09g19170, LOC_Os05g43000, LOC_Os09g34070, LOC_Os08g10160, LOC_Os11g33070, LOC_Os06g22770, LOC_Os03g28910, LOC_Os08g10400, LOC_Os03g35620, LOC_Os11g17870, LOC_Os10g13790, LOC_Os12g27710, LOC_Os05g28570, LOC_Os04g24590, LOC_Os06g38420, LOC_Os04g33830, LOC_Os02g58710, LOC_Os04g10850, LOC_Os12g37350, LOC_Os12g20210, LOC_Os11g11830,
LOC_Os07g45020, LOC_Os03g42930, LOC_Os04g06620, LOC_Os03g35630, LOC_Os02g38270, LOC_Os06g27530, LOC_Os12g24430, LOC_Os11g34360, LOC_Os09g01340, LOC_Os01g04270, LOC_Os05g40350, LOC_Os02g29140, LOC_Os03g17750, LOC_Os04g19900, LOC_Os01g33390, LOC_Os12g01730, LOC_Os10g19898, LOC_Os05g30270, LOC_Os07g45650, LOC_Os04g01010, LOC_Os12g24990, LOC_Os05g46130, LOC_Os07g04620, LOC_Os07g13680, LOC_Os06g14590,
LOC_Os01g14020, LOC_Os02g10040, LOC_Os02g17140, LOC_Os03g05030, LOC_Os02g51810, LOC_Os07g06380, LOC_Os06g26300, LOC_Os07g11130, LOC_Os05g04330, LOC_Os04g15610, LOC_Os03g07360, LOC_Os03g41810, LOC_Os01g74152, LOC_Os12g02030, LOC_Os01g06160, LOC_Os12g11020, LOC_Os03g11570, LOC_Os03g08970, LOC_Os02g32710, LOC_Os09g09680, LOC_Os02g07540, LOC_Os12g29190, LOC_Os10g11910, LOC_Os12g11840, LOC_Os09g01560,
LOC_Os05g19150, LOC_Os08g09370, LOC_Os06g34610, LOC_Os07g14230, LOC_Os12g33920, LOC_Os07g22680, LOC_Os03g31650, LOC_Os07g04590, LOC_Os09g11100, LOC_Os03g14930, LOC_Os01g45250, LOC_Os02g12040, LOC_Os05g04980, LOC_Os11g11620, LOC_Os08g15300, LOC_Os10g19130, LOC_Os05g31440, LOC_Os02g55270, NINJA2, LOC_Os04g07010, LOC_Os06g12710, LOC_Os03g55600, LOC_Os10g41829, LOC_Os09g37780, ChrSy.fgenesh.gene.22,
LOC_Os03g53990, LOC_Os04g12720, LOC_Os01g23760, LOC_Os06g36110, LOC_Os12g15800, LOC_Os02g58040, LOC_Os08g24990, LOC_Os04g53280, LOC_Os09g08870, LOC_Os07g44740, LOC_Os05g04520, LOC_Os08g02560, LOC_Os01g74100, LOC_Os09g39720, LOC_Os05g05780, LOC_Os12g27910, LOC_Os01g54950, LOC_Os06g03970, LOC_Os05g44460, LOC_Os04g14920, LOC_Os01g70670, LOC_Os07g47310, LOC_Os02g01570, LOC_Os08g33220, LOC_Os03g64380,
LOC_Os02g15704, LOC_Os07g27720, LOC_Os07g17184, LOC_Os12g33390, LOC_Os02g17570, LOC_Os01g41430, LOC_Os05g05470, LOC_Os11g34090, LOC_Os10g22240, LOC_Os03g38960, LOC_Os02g13770, LOC_Os05g15970, LOC_Os05g03690, LOC_Os08g19440, LOC_Os01g14340, LOC_Os01g67650, LOC_Os06g27930, LOC_Os07g26790, LOC_Os10g40150, LOC_Os11g12100, LOC_Os12g22810, LOC_Os01g02230, LOC_Os06g47440, LOC_Os05g19310, LOC_Os05g18930,
LOC_Os04g03930, LOC_Os05g20350, LOC_Os05g30570, LOC_Os01g31730, LOC_Os11g43370, LOC_Os02g01210, LOC_Os12g03130, LOC_Os11g21930, LOC_Os03g56572, LOC_Os12g35200, LOC_Os02g19700, LOC_Os08g03220, LOC_Os03g30630, LOC_Os04g53290, LOC_Os10g38070, LOC_Os01g27440, LOC_Os09g01570, LOC_Os06g49490, LOC_Os02g09830, LOC_Os06g14700, LOC_Os12g32040, LOC_Os10g26920, LOC_Os08g40450, LOC_Os04g13030, LOC_Os12g14260,
LOC_Os08g27280, LOC_Os11g12400, LOC_Os03g53440, LOC_Os01g35480, LOC_Os07g32140, LOC_Os06g23180, LOC_Os03g46400, LOC_Os05g24870, LOC_Os07g47740, LOC_Os11g16500, LOC_Os10g04240, LOC_Os10g17250, LOC_Os01g37250, LOC_Os07g45420, LOC_Os02g50810, LOC_Os06g32870, LOC_Os06g01420, LOC_Os02g03575, LOC_Os06g09890, LOC_Os06g34240, LOC_Os12g33320, LOC_Os10g17785, LOC_Os03g29650, LOC_Os03g43270, LOC_Os01g73662,
LOC_Os08g06290, LOC_Os04g19920, LOC_Os07g37030, LOC_Os04g21140, LOC_Os10g01360, LOC_Os03g36970, LOC_Os09g32260, LOC_Os02g40310, LOC_Os06g50809, LOC_Os06g41780, LOC_Os11g07730, LOC_Os04g05670, LOC_Os10g04860, LOC_Os04g24030, LOC_Os02g34320, LOC_Os07g08690, LOC_Os05g44660, LOC_Os12g16900, LOC_Os06g39470, LOC_Os04g16550, LOC_Os08g41890, LOC_Os04g24040, LOC_Os04g05210, LOC_Os06g51380, LOC_Os08g02530,
LOC_Os01g45210, LOC_Os10g13400, LOC_Os06g12270, LOC_Os01g56570, LOC_Os08g24650, LOC_Os08g08700, LOC_Os09g01530, LOC_Os01g45360, LOC_Os01g38244, LOC_Os09g17152, LOC_Os01g49980, LOC_Os04g54520, LOC_Os06g39300, LOC_Os02g51250, LOC_Os09g20760, LOC_Os06g45300, LOC_Os09g12130, LOC_Os01g23770, LOC_Os11g29430, LOC_Os02g21780, LOC_Os01g02770, LOC_Os02g28790, LOC_Os06g33780, LOC_Os11g26010, LOC_Os05g33020,
LOC_Os04g29640, LOC_Os05g50280, LOC_Os01g04880, LOC_Os11g19880, LOC_Os09g22360, LOC_Os05g33010, LOC_Os07g30580, LOC_Os12g28150, LOC_Os12g28290, LOC_Os05g15990, LOC_Os12g39780, LOC_Os09g15560, LOC_Os08g28170, LOC_Os04g30640, LOC_Os02g16940, LOC_Os03g27690, LOC_Os04g16560, LOC_Os05g24960, LOC_Os09g39320, LOC_Os12g17200, LOC_Os03g07490, LOC_Os09g04470, LOC_Os10g12232, LOC_Os09g37800, LOC_Os07g27680,
LOC_Os10g13980, LOC_Os09g32920, LOC_Os02g35890, LOC_Os07g04580, LOC_Os11g31080, LOC_Os04g31440, LOC_Os09g26240, LOC_Os12g37340, LOC_Os06g48470, LOC_Os01g58830, LOC_Os06g47380, LOC_Os10g10830, LOC_Os03g04040, LOC_Os09g04420, LOC_Os02g56630, LOC_Os08g02570, LOC_Os07g41730, LOC_Os01g48830, LOC_Os06g41150, ChrSy.fgenesh.gene.21, LOC_Os11g44070, LOC_Os05g28920, LOC_Os03g57370, LOC_Os06g16070, LOC_Os04g33920,
LOC_Os05g50210, LOC_Os04g50080, LOC_Os01g63690, LOC_Os01g09870, LOC_Os08g08000, LOC_Os06g27480, LOC_Os10g39000, LOC_Os09g02729, LOC_Os10g38340, LOC_Os02g10440, LOC_Os04g32330, LOC_Os03g55980, LOC_Os03g55740, LOC_Os05g43990, LOC_Os06g50410, LOC_Os08g24270, LOC_Os10g32080, LOC_Os01g35740, LOC_Os04g09284, LOC_Os06g14120, LOC_Os08g29930, LOC_Os03g52530, LOC_Os07g11070, LOC_Os03g25960, LOC_Os08g37530,
LOC_Os12g31190, LOC_Os02g10010, LOC_Os05g46660, LOC_Os05g18100, LOC_Os04g55730, LOC_Os06g49500, LOC_Os03g04780, LOC_Os12g39610, LOC_Os07g45130, LOC_Os04g33770, LOC_Os07g25006, LOC_Os08g08420, LOC_Os01g48430, LOC_Os12g17740, LOC_Os02g05290, LOC_Os05g07740, LOC_Os11g15090, LOC_Os08g42580, LOC_Os11g05000, LOC_Os02g06320, LOC_Os08g06478, LOC_Os07g38540, LOC_Os01g40790, LOC_Os07g04570, LOC_Os04g21400,
LOC_Os02g29850, LOC_Os03g58420, LOC_Os06g12290, LOC_Os10g21366, LOC_Os08g03230, LOC_Os04g11200, LOC_Os07g23070, LOC_Os10g21620, LOC_Os05g44390, LOC_Os07g07840, LOC_Os11g28550, LOC_Os07g46270, LOC_Os07g13540, LOC_Os11g28850, LOC_Os04g08150, LOC_Os12g23920, ChrUn.fgenesh.gene.46, LOC_Os11g26520, LOC_Os04g12950, LOC_Os06g07140, LOC_Os02g19420, LOC_Os05g50220, LOC_Os11g03640, LOC_Os04g46360, LOC_Os12g39860,
LOC_Os11g22750, LOC_Os10g26630, LOC_Os06g27750, LOC_Os04g32760, LOC_Os09g32930, LOC_Os06g21700, LOC_Os06g14140, LOC_Os05g32050, LOC_Os02g30040, LOC_Os05g32830, LOC_Os08g13750, LOC_Os08g29940, LOC_Os04g16804, LOC_Os03g03250, LOC_Os12g05480, LOC_Os06g45520, LOC_Os02g42290, LOC_Os06g01090, LOC_Os08g20390, LOC_Os03g38810, LOC_Os06g08880, LOC_Os06g48450, LOC_Os05g04420, LOC_Os03g32720, LOC_Os01g43740,
LOC_Os10g42999, LOC_Os02g53320, LOC_Os03g49530, LOC_Os10g24740, LOC_Os10g10810, LOC_Os03g33319, LOC_Os12g33230, LOC_Os08g40960, LOC_Os06g29030, LOC_Os04g07300, LOC_Os05g25990, LOC_Os08g09390, LOC_Os04g23020, LOC_Os04g17490, LOC_Os01g23110, LOC_Os03g17420, LOC_Os06g19120, LOC_Os05g15290, LOC_Os12g31200, LOC_Os06g29760, LOC_Os04g16390, LOC_Os06g48360, LOC_Os04g42100, LOC_Os06g28124, LOC_Os04g10180,
LOC_Os04g52550, LOC_Os02g27370, LOC_Os07g25090, LOC_Os11g28770, LOC_Os06g16440, LOC_Os08g05930, LOC_Os08g05120, LOC_Os09g21610, LOC_Os06g33840, LOC_Os03g14920, LOC_Os01g35390, LOC_Os05g17820, LOC_Os01g40730, LOC_Os08g15570, LOC_Os04g55040, LOC_Os06g33280, LOC_Os02g53240, LOC_Os09g16980, LOC_Os12g27920, LOC_Os08g08770, LOC_Os05g26660, LOC_Os01g43080, LOC_Os05g07540, LOC_Os01g58230, LOC_Os02g07290,
LOC_Os03g46220, LOC_Os01g57270, LOC_Os09g27760, LOC_Os08g27320, LOC_Os04g12970, LOC_Os03g13400, LOC_Os08g15252, LOC_Os11g28710, LOC_Os04g45770, LOC_Os12g16460, LOC_Os09g19450, LOC_Os05g41850, LOC_Os01g36180, LOC_Os04g49800, LOC_Os11g10840, LOC_Os07g39660, LOC_Os04g49790, LOC_Os08g19114, LOC_Os04g02500, LOC_Os08g13540, LOC_Os10g37700, LOC_Os03g07060, LOC_Os06g50250, LOC_Os02g33280, LOC_Os06g37820,
LOC_Os01g27820, LOC_Os09g03220, LOC_Os05g05000, LOC_Os01g19280, LOC_Os05g02340, LOC_Os06g34870, LOC_Os03g19640, LOC_Os09g02190, LOC_Os05g02860, LOC_Os09g15830, LOC_Os11g28700, LOC_Os08g15350, LOC_Os01g40290, LOC_Os02g16180, LOC_Os02g37120, LOC_Os07g40040, LOC_Os09g11940, LOC_Os08g10060, LOC_Os05g46190, LOC_Os02g33840, LOC_Os07g05420, LOC_Os11g40070, LOC_Os10g41240, LOC_Os12g13800, LOC_Os06g33890,
LOC_Os11g26640, LOC_Os02g30320, LOC_Os05g13550, LOC_Os11g42320, LOC_Os09g08650, LOC_Os04g59180, LOC_Os05g16700, LOC_Os04g28630, LOC_Os08g12390, LOC_Os04g46140, LOC_Os01g06420, LOC_Os04g03940, LOC_Os05g24250, LOC_Os05g24860, LOC_Os04g39990, LOC_Os10g33010, LOC_Os11g05930, LOC_Os04g13040, LOC_Os11g21860, LOC_Os04g09690, LOC_Os01g35160, LOC_Os04g10200, LOC_Os10g42570, LOC_Os04g44790, LOC_Os06g50659,
LOC_Os12g33330, LOC_Os10g17790, LOC_Os11g46806, LOC_Os03g48080, LOC_Os08g22610, LOC_Os01g23100, LOC_Os10g28380, LOC_Os12g04710, LOC_Os01g69130, LOC_Os09g14480, LOC_Os01g09600, LOC_Os08g33260, LOC_Os09g16670, LOC_Os04g54540, LOC_Os06g37720, LOC_Os03g52560, LOC_Os09g37580, LOC_Os02g55260, LOC_Os02g57000, LOC_Os01g57450, LOC_Os03g05990, LOC_Os09g22280, LOC_Os02g01800, LOC_Os10g14950, LOC_Os05g04140,
LOC_Os12g14910, LOC_Os10g14040, LOC_Os09g11040, LOC_Os03g26390, LOC_Os12g10090, LOC_Os03g55784, LOC_Os07g28290, LOC_Os05g41770, LOC_Os07g44540, LOC_Os09g01850, LOC_Os03g24530, LOC_Os07g36420, LOC_Os06g09820, LOC_Os05g47770, LOC_Os08g39170, LOC_Os04g07020, LOC_Os01g58690, LOC_Os03g24510, LOC_Os08g08920
